Pathway: Arginine biosynthesis - Drosophila hydei
KEGG pathway dhe00220
Organism: Drosophila hydei (Eukaryotes > Animals > Insects > Diptera)
Projected from a reference pathway through KEGG orthologs, so not all of it need apply to this organism.
Class: Metabolism > Amino acid metabolism

## Ornithine-ammonia cycle (module M00978, partly present)
Step 1: Ammonia => L-Glutamine. ATP + L-Glutamate + Ammonia <=> ADP + Orthophosphate + L-Glutamine (R00253, EC 6.3.1.2). Catalysed by glutamine synthetase: Gs1 (111595994), Gs2 (111601829).
Step 2: L-Glutamine => Carbamoyl phosphate. 2 ATP + L-Glutamine + HCO3- + H2O <=> 2 ADP + Orthophosphate + L-Glutamate + Carbamoyl phosphate (R00575, EC 6.3.5.5). Catalysed by carbamoyl-phosphate synthase / aspartate carbamoyltransferase / dihydroorotase: rudimentary (111598350).
Step 3: Carbamoyl phosphate => L-Citrulline. Reaction R01398. No gene is listed for this step.
Step 4: L-Citrulline => N-(L-Arginino)succinate. ATP + L-Citrulline + L-Aspartate <=> AMP + Diphosphate + N-(L-Arginino)succinate (R01954, EC 6.3.4.5). Catalysed by argininosuccinate synthase: Ass (111592376).
Step 5: N-(L-Arginino)succinate => L-Arginine. N-(L-Arginino)succinate <=> Fumarate + L-Arginine (R01086, EC 4.3.2.1). Catalysed by argininosuccinate lyase: Argl (111600383).
Step 6: L-Arginine => CO2 + Ammonia. Reaction R13308. No gene is listed for this step.

## Further reactions
- N-Acetylornithine => L-Ornithine. N-Acetylornithine + H2O <=> Acetate + L-Ornithine (R00669, EC 3.5.1.14). Catalysed by aminoacylase: 111599611, 111599613, 111599614, 111599619, 111600558.
- L-Arginine => L-Ornithine + Urea. L-Arginine + H2O <=> L-Ornithine + Urea (R00551, EC 3.5.3.1). Catalysed by arginase: arg (111593073).
- L-Glutamate <=> Ammonia. L-Glutamate + NAD+ + H2O <=> 2-Oxoglutarate + Ammonia + NADH + H+ (R00243, EC 1.4.1.3). Catalysed by glutamate dehydrogenase (NAD(P)+): 111596601, 111596602, Gdh (111598274).
- L-Glutamate <=> Ammonia. L-Glutamate + NADP+ + H2O <=> 2-Oxoglutarate + Ammonia + NADPH + H+ (R00248, EC 1.4.1.3). Catalysed by glutamate dehydrogenase (NAD(P)+): 111596601, 111596602, Gdh.
- L-Arginine <=> L-Citrulline. 2 L-Arginine + 4 Oxygen + 3 NADPH + 3 H+ <=> 2 Nitric oxide + 2 L-Citrulline + 3 NADP+ + 4 H2O (R00557, EC 1.14.13.39). Catalysed by nitric-oxide synthase, brain: Nos (111601524).
- L-Glutamine => Ammonia. L-Glutamine + H2O <=> L-Glutamate + Ammonia (R00256, EC 3.5.1.2, 6.3.5.5). Catalysed by glutaminase: GLS (111605230); carbamoyl-phosphate synthase / aspartate carbamoyltransferase / dihydroorotase: rudimentary.
- 2-Oxoglutarate => L-Glutamate. L-Alanine + 2-Oxoglutarate <=> Pyruvate + L-Glutamate (R00258, EC 2.6.1.2). Catalysed by alanine transaminase: 111596884.
- 2-Oxoglutarate => L-Glutamate. L-Aspartate + 2-Oxoglutarate <=> Oxaloacetate + L-Glutamate (R00355, EC 2.6.1.1). Catalysed by aspartate aminotransferase, cytoplasmic: 111597346, Got1 (111599987), 111605092; aspartate aminotransferase, mitochondrial: Got2 (111596302).
